(R)-mevalonate biosynthesis in Haloarcula rubripromontorii

Class: Metabolic intermediate biosynthesis. Proteins placed by automatic annotation (unreviewed entries).

Sub-pathway: (R)-mevalonate from acetyl-CoA
Step 3 of 3: hydroxymethylglutaryl-CoA reductase (NADPH) (EC 1.1.1.34). Genes: AMS69_01100 (A0A0N0BPW5)
  (R)-mevalonate + 2 NADP(+) + CoA = (3S)-3-hydroxy-3-methylglutaryl-CoA + 2 NADPH + 2 H(+) [RHEA:15989]
